Organism: Micromonospora craniellae. Proteins placed by automatic annotation (unreviewed entries).

Sub-pathway: UDP-N-acetyl-alpha-D-glucosamine from N-acetyl-alpha-D-glucosamine 1-phosphate
Step 1 of 1: UDP-N-acetylglucosamine diphosphorylase (EC 2.7.7.23); glucosamine-1-phosphate N-acetyltransferase (EC 2.3.1.157). Genes: glmU (D0Q02_15325, A0A372FYY5)
  N-acetyl-alpha-D-glucosamine 1-phosphate + UTP + H(+) = UDP-N-acetyl-alpha-D-glucosamine + diphosphate [RHEA:13509]
  alpha-D-glucosamine 1-phosphate + acetyl-CoA = N-acetyl-alpha-D-glucosamine 1-phosphate + CoA + H(+) [RHEA:13725]

Pathway: UDP-N-acetyl-alpha-D-glucosamine biosynthesis (nucleotide-sugar biosynthesis) in Micromonospora craniellae.
